One subsystem of Gut microbiome atlas model msp_0533, a genome-scale metabolic model of unclassified Roseburia (metagenomic species pangenome msp_0533): 11 reactions.
The model file names no subsystems; reactions are grouped by the subsystem or pathway that their identifiers have in BiGG, VMH, KEGG or MetaCyc, so a group may be only a fragment of its pathway.

1. GTP 7,8-8,9-dihydrolase, EC 3.5.4.16
   H2O + GTP → Formamidopyrimidine nucleoside triphosphate  (cytosol)

2. Formamidopyrimidine nucleoside triphosphate 7,8-8,9-dihydrolase, EC 3.5.4.16
   H2O + Formamidopyrimidine nucleoside triphosphate ⇌ Formate + H+ + 2,5-Diaminopyrimidine nucleoside triphosphate  (cytosol)

3. GTP 7,8-8,9-dihydrolase, EC 3.5.4.16, 6.-.-.-
   2,5-Diaminopyrimidine nucleoside triphosphate ⇌ 2,5-Diamino-6-(5'-triphosphoryl-3',4'-trihydroxy-2'-oxopentyl)- amino-4-oxopyrimidine  (cytosol)

4. 2-Amino-4-hydroxy-6-(erythro-1,2,3-trihydroxypropyl), EC 3.5.4.16
   2,5-Diamino-6-(5'-triphosphoryl-3',4'-trihydroxy-2'-oxopentyl)- amino-4-oxopyrimidine → H2O + 7,8-Dihydroneopterin 3'-triphosphate  (cytosol)

5. 2-Amino-4-hydroxy-6-(erythro-1,2,3-trihydroxypropyl), EC 3.1.3.1
   3 H2O + 7,8-Dihydroneopterin 3'-triphosphate → 3 Phosphate + 3 H+ + Dihydroneopterin  (cytosol)

6. chorismate:L-glutamine aminotransferase, EC 2.6.1.85
   L-Glutamine + Chorismate → L-Glutamate + ADC  (cytosol)

7. Tetrahydrofolate:L-glutamate gamma-ligase (ADP-forming), EC 6.3.2.17
   ATP + L-Glutamate + Tetrahydrofolate → ADP + Phosphate + H+ + THF-L-glutamate  (cytosol)

8. 7,8-dihydropteroate:L-glutamate ligase (ADP-forming), EC 6.3.2.12, 6.3.2.17
   ATP + L-Glutamate + Dihydropteroate → ADP + Phosphate + H+ + Dihydrofolate  (cytosol)

9. 2-Amino-4-hydroxy-6-hydroxymethyl-7,8-dihydropteridine:4-, EC 2.5.1.15
   ABEE + 6-hydroxymethyl dihydropterin → H2O + Dihydropteroate  (cytosol)

10. ATP:2-amino-4-hydroxy-6-hydroxymethyl-7,8-dihydropteridine, EC 2.7.6.3
   ATP + 6-hydroxymethyl dihydropterin → AMP + 2-Amino-4-hydroxy-6-hydroxymethyl-7-8-dihydropteridinediphosphate  (cytosol)

11. 2-Amino-4-hydroxy-6-hydroxymethyl-7,8-dihydropteridine-, EC 2.5.1.15
   ABEE + 2-Amino-4-hydroxy-6-hydroxymethyl-7-8-dihydropteridinediphosphate → PPi + Dihydropteroate  (cytosol)

Subsystem: Folate biosynthesis